EMBL GEMs Chloroherpeton thalassium ATCC 35110: Cysteine Metabolism
Organism: Chloroherpeton thalassium ATCC 35110
8 reactions and 11 genes.
The model file names no subsystems; reactions are grouped by the subsystem or pathway that their identifiers have in BiGG, VMH, KEGG or MetaCyc, so a group may be only a fragment of its pathway.

1. Alanyl aminopeptidase (cys-gly), EC 3.4.13.18
   Cys-Gly + H2O -> L-Cysteine + Glycine  (cytosol)
   Genes: WP_012500631.1 or WP_012501220.1

2. Cysteine desulfurase
   L-Cysteine -> L-Alanine + Sulfur  (cytosol)
   Genes: WP_012501220.1

3. Sulfate adenyltransferase, EC 2.7.7.4
   ATP + GTP + H2O + Sulfate -> Adenosine 5'-phosphosulfate + GDP + Phosphate + Diphosphate  (cytosol)
   Genes: WP_012499634.1

4. Adenylyl-sulfate kinase, EC 2.7.1.25
   Adenosine 5'-phosphosulfate + ATP -> ADP + H+ + 3'-Phosphoadenylyl sulfate  (cytosol)
   Genes: WP_012501053.1

5. Phosphoadenylyl-sulfate reductase (thioredoxin), EC 1.8.4.8
   3'-Phosphoadenylyl sulfate + Reduced thioredoxin -> 2 H+ + Adenosine 3',5'-bisphosphate + Sulfite + Oxidized thioredoxin  (cytosol)
   Genes: WP_012500454.1

6. 3',5'-bisphosphate nucleotidase, EC 3.1.3.7
   H2O + Adenosine 3',5'-bisphosphate -> AMP + Phosphate  (cytosol)
   Genes: WP_012499688.1

7. Serine O-acetyltransferase, EC 2.3.1.30
   Acetyl-CoA + L-Serine <-> O-Acetyl-L-serine + CoA  (cytosol)
   Genes: WP_012499874.1 or WP_012501142.1

8. Cysteine synthase, EC 2.5.1.65
   O-Acetyl-L-serine + Hydrogen sulfide -> Acetate + L-Cysteine + H+  (cytosol)
   Genes: WP_012498606.1 or WP_012499827.1 or WP_012500050.1

Genes: WP_012501053.1, WP_012500631.1, WP_012501220.1, WP_012499688.1, WP_012498606.1, WP_012499827.1, WP_012500050.1, WP_012500454.1, WP_012499634.1, WP_012499874.1, WP_012501142.1